Monoterpenoid biosynthesis - Corylus avellana (European hazelnut)
KEGG pathway cave00902
Organism: Corylus avellana (European hazelnut) (Eukaryotes > Plants > Eudicots > Birch family)
Genes are placed on KEGG's reference pathway by orthology. The organism may not use every step.
Class: Metabolism > Metabolism of terpenoids and polyketides

Reactions:
- (6E)-8-Hydroxygeraniol => (6E)-8-Oxogeranial. (6E)-8-Hydroxygeraniol + 2 NADP+ <=> (6E)-8-Oxogeranial + 2 NADPH + 2 H+ (R08499, EC 1.1.1.324). Catalysed by 8-hydroxygeraniol dehydrogenase: 132192152, 132192286.
- (-)-Menthone => (+)-Neomenthol. (+)-Neomenthol + NADP+ <=> (-)-Menthone + NADPH + H+ (R02548, EC 1.1.1.208). Catalysed by (+)-neomenthol dehydrogenase: 132163372, 132163373, 132190459, 132190940, 132169535, 132173659, 132173758, 132174355.
